A pathway in Danio rerio.

Steps of the pathway (the order is not curated; it follows the arrows of the diagram):
1. (S)-Malate <-> Fumarate (catalysed by fh)
2. (S)-Malate <-> Oxaloacetate (catalysed by mdh1aa)
3. Fumarate <-> Succinate (catalysed by sdha)
4. Oxaloacetate leads to Phosphoenol- pyruvate (catalysed by pck1)
5. Phosphoenol- pyruvate leads to [Glycolysis] (dashed line)
6. [Glycolysis] leads to Pyruvate (dashed line)
7. Pyruvate leads to 2-Hydroxy-ethyl- ThPP (catalysed by pdha1a)
8. Pyruvate leads to Oxaloacetate (catalysed by pcxb)
9. 2-Hydroxy-ethyl- ThPP leads to S-Acetyldihydro- lipoamide-E (catalysed by pdha1a)
10. S-Acetyldihydro- lipoamide-E <-> Acetyl-CoA (catalysed by dlat)
11. dlst leads to Dihydro- lipoamide-E
12. Dihydro- lipoamide-E <-> Lipoamide-E (catalysed by dldh)
13. Lipoamide-E leads to ogdha
14. ogdha leads to ThPP
15. ThPP leads to ogdha
16. S-Succinyl- dihydrolipoamide-E <-> Succinoyl-CoA (catalysed by dlst)
17. S-Succinyl- dihydrolipoamide-E <-> 3-carboxy-1- hydroxypropyl-ThPP (catalysed by ogdha)
18. Succinoyl-CoA <-> Succinate (catalysed by suclg2)
19. Citrate <-> Oxaloacetate (also taking part, side not shown in the drawing: Acetyl-CoA; catalysed by (aclyb, cs))
20. Citrate <-> Isocitrate (catalysed by aco1)
21. Isocitrate <-> Oxalosuccinate (catalysed by idh1)
22. Isocitrate -- 2-Oxo-glutarate (catalysed by idh3a)
23. Oxalosuccinate <-> 2-Oxo-glutarate (catalysed by idh1)
24. 2-Oxo-glutarate <-> 3-carboxy-1- hydroxypropyl-ThPP (catalysed by ogdha)
25. dlat leads to Dihydro- lipoamide-E
26. Lipoamide-E leads to pdha1a
27. pdha1a leads to ThPP
28. ThPP leads to pdha1a

Gene products (16): dlst, dld, aco1, fh, mdh1aa, ogdha, idh1, pck1, aclyb, cs, suclg2, pdha1a, idh3a, sdha, pcxb, dlat

Small molecules: ThPP (KEGG Compound C00068), Pyruvate (KEGG Compound C00022), Isocitrate (KEGG Compound C00311), Acetyl-CoA (KEGG Compound C00024), 2-Hydroxy-ethyl- ThPP (KEGG Compound C05125), Oxalosuccinate (KEGG Compound C05379), Citrate (KEGG Compound C00158), Succinate (KEGG Compound C00042), Oxaloacetate (KEGG Compound C00036), Dihydro- lipoamide-E (CHEBI:80219), Lipoamide-E (KEGG Compound C15972), 3-carboxy-1- hydroxypropyl-ThPP (PubChem-compound 440649), Succinoyl-CoA (KEGG Compound C00091), Phosphoenol- pyruvate (KEGG Compound C00074), (S)-Malate (KEGG Compound C00149), 2-Oxo-glutarate (KEGG Compound C00026), S-Succinyl- dihydrolipoamide-E (KEGG Compound C16254), Fumarate (KEGG Compound C00122), S-Acetyldihydro- lipoamide-E (KEGG Compound C16255)

Pathway name: TCA cycle and deficiency of pyruvate dehydrogenase complex (PDHc)
Organism: Danio rerio. WikiPathways WP2453.
This pathway was inferred from Homo sapiens pathway WP2453.gpml (WP2453_r137810) with a 100.0% conversion rate.
Classified as: disease pathway; citric acid cycle pathway; pyruvate decarboxylase deficiency pathway

When transported into the inner mitochondrial matrix, pyruvate encounters two principal metabolizing enzymes: pyruvate carboxylase, PC (a gluconeogenic enzyme) and pyruvate dehydrogenase (PDH), the first enzyme of the PDH complex (PDHc). With a high cell-energy charge, co-enzyme A (CoA) is highly acylated, principally as acetyl-CoA, and able to obligately activate pyruvate carboxylase, directing pyruvate toward gluconeogenesis. When the energy charge is low, CoA is not acylated, therefore, pyruvate carboxylase is inactive, and pyruvate is preferentially metabolized via the PDHc and the TCA cycle to CO2 and H2O. The acetyl-CoA produced by the PDHc enters the TCA cycle and the reduced electron carriers (NADH and FADH2) that are generated during the oxidative reactions can then be used to drive ATP synthesis via oxidative phosphorylation.
Description source: The Medical Biochemistryp Page.

Proteins on this pathway have targeted assays available via the CPTAC Assay Portal.

Linked pathways: Glycolysis